L-proline biosynthesis in Volucribacter psittacicida

Class: Amino-acid biosynthesis. Proteins placed by automatic annotation (unreviewed entries).

Sub-pathway: L-glutamate 5-semialdehyde from L-glutamate
Step 1 of 2: glutamate 5-kinase (EC 2.7.2.11). Genes: proB (EV694_2089, A0A4R1FMS9)
  L-glutamate + ATP = L-glutamyl 5-phosphate + ADP [RHEA:14877]
Step 2 of 2: glutamate-5-semialdehyde dehydrogenase (EC 1.2.1.41). Genes: proA (EV694_1664, A0A4R1FRE7)
  L-glutamate 5-semialdehyde + phosphate + NADP(+) = L-glutamyl 5-phosphate + NADPH + H(+) [RHEA:19541]

Sub-pathway: L-proline from L-glutamate 5-semialdehyde
Step 1 of 1: pyrroline-5-carboxylate reductase (EC 1.5.1.2). Genes: proC (EV694_0800, A0A4R1FXH0)
  L-proline + NADP(+) = (S)-1-pyrroline-5-carboxylate + NADPH + 2 H(+) [RHEA:14109]
  L-proline + NAD(+) = (S)-1-pyrroline-5-carboxylate + NADH + 2 H(+) [RHEA:14105]
